One subsystem of EMBL GEMs Erythrobacter citreus LAMA 915, a genome-scale metabolic model of Erythrobacter citreus LAMA 915: 5 reactions and 3 genes.
The model file names no subsystems; reactions are grouped by the subsystem or pathway that their identifiers have in BiGG, VMH, KEGG or MetaCyc, so a group may be only a fragment of its pathway.

1. Allantoinase, EC 3.5.2.5
   Allantoin + H2O => Allantoate + H+  (cytosol)
   Genes: WP_050600076.1

2. GLYCL 2, EC 2.1.2.10
   CO2 + 5,10-Methylenetetrahydrofolate + NADH + Ammonium => Glycine + NAD+ + 5,6,7,8-Tetrahydrofolate  (cytosol)
   Genes: WP_083437379.1

3. Ferredoxin-nitrate reductase, EC 1.7.7.2
   2 H+ + Nitrate + 2 Reduced ferredoxin => H2O + Nitrite + 2 Oxidized ferredoxin  (cytosol)
   Genes: WP_050599591.1

4. Nitrite Reductase (Menaquinole-8, periplasm)
   3 Menaquinol 8 [cytosol] + 2 H+ [periplasm] + Nitrite [periplasm] => 3 Menaquinone 8 [cytosol] + 2 H2O [periplasm] + Ammonium [periplasm]

5. Ureidoglycolate hydrolase, EC 3.5.3.19
   2 H+ + H2O + (-)-Ureidoglycolate => CO2 + Glyoxylate + 2 Ammonium  (cytosol)

Genes: WP_050600076.1, WP_083437379.1, WP_050599591.1

Subsystem: Nitrogen metabolism